Organism: Dietzia timorensis ID05-A0528, genome GCF_001659785.1 (Actinomycetota); 2 of 3 orthologous groups of one pathway present.

- LipA, Lipoate synthase (COG0320; EC 2.8.1.8): BJL86_RS06595 (WP_067473410.1, 342 aa)
- LipB, Lipoate-protein ligase B (COG0321; EC 2.3.1.181): BJL86_RS06605 (WP_067473267.1, 247 aa)
Not found in this genome: LplA (COG0095)

Pathway or system: Lipoate biosynthesis.
